One subsystem of sjapgem S.japonica carotenoid curated, a genome-scale metabolic model of Saccharina japonica: 4 reactions and 5 genes.

- H+ + 2 pyruvate -> (S)-2-acetolactate + CO2 in the cytosol. (S)-2-acetolactate pyruvate-lyase (carboxylating), no gene assigned.
- NADPH + H+ + (S)-2-acetolactate -> (2R)-2,3-dihydroxy-3-methylbutanoate + NADP+ in the cytosol. 2,3-dihydroxy-isovalerate:NADP+ oxidoreductase (isomerizing), encoded by SJ10245.
- (2R)-2,3-dihydroxy-3-methylbutanoate -> 3-methyl-2-oxobutanoate + H2O in the cytosol. 2,3-dihydroxy-isovalerate dehydratase, encoded by SJ19719.
- isobutanol + NAD+ <-> H+ + isobutanal + NADH in the cytosol. alcohol dehydrogenase (NAD), encoded by (SJ21601) or (SJ14768) or (SJ07759).

Subsystem: pyruvate fermentation to isobutanol (engineered)